L-serine biosynthesis in Neolewinella xylanilytica

Class: Amino-acid biosynthesis. Proteins placed by automatic annotation (unreviewed entries).

Sub-pathway: L-serine from 3-phospho-D-glycerate
Step 2 of 3: phosphoserine transaminase (EC 2.6.1.52). Genes: serC (CLV84_4113, A0A2S6I0E9)
  O-phospho-L-serine + 2-oxoglutarate = 3-phosphooxypyruvate + L-glutamate [RHEA:14329]
  4-(phosphooxy)-L-threonine + 2-oxoglutarate = (R)-3-hydroxy-2-oxo-4-phosphooxybutanoate + L-glutamate [RHEA:16573]
